Pathway: Lysine biosynthesis - Corynebacterium zhongnanshanii
KEGG pathway czo00300
Organism: Corynebacterium zhongnanshanii (Prokaryotes > Bacteria > Actinomycetota > Corynebacterium)
Genes are placed on KEGG's reference pathway by orthology. The organism may not use every step.
Class: Metabolism > Amino acid metabolism

[Lysine biosynthesis, succinyl-DAP pathway, aspartate => lysine (module M00016, complete in this genome)]
1. L-Aspartate => 4-Phospho-L-aspartate. ATP + L-Aspartate <=> ADP + 4-Phospho-L-aspartate (R00480, EC 2.7.2.4). Catalysed by aspartate kinase: IAU67_09530.
2. 4-Phospho-L-aspartate => L-Aspartate 4-semialdehyde. L-Aspartate 4-semialdehyde + Orthophosphate + NADP+ <=> 4-Phospho-L-aspartate + NADPH + H+ (R02291, EC 1.2.1.11). Catalysed by aspartate-semialdehyde dehydrogenase: IAU67_09525.
3. L-Aspartate 4-semialdehyde => (2S,4S)-4-Hydroxy-2,3,4,5-tetrahydrodipicolinate. L-Aspartate 4-semialdehyde + Pyruvate <=> (2S,4S)-4-Hydroxy-2,3,4,5-tetrahydrodipicolinate + H2O (R10147, EC 4.3.3.7). Catalysed by 4-hydroxy-tetrahydrodipicolinate synthase: dapA (IAU67_05170).
4. (2S,4S)-4-Hydroxy-2,3,4,5-tetrahydrodipicolinate => 2,3,4,5-Tetrahydrodipicolinate. 2,3,4,5-Tetrahydrodipicolinate + NAD+ + H2O <=> (2S,4S)-4-Hydroxy-2,3,4,5-tetrahydrodipicolinate + NADH + H+ (R04198, EC 1.17.1.8). Catalysed by 4-hydroxy-tetrahydrodipicolinate reductase: IAU67_05180. Alternatively: 2,3,4,5-Tetrahydrodipicolinate + NADP+ + H2O <=> (2S,4S)-4-Hydroxy-2,3,4,5-tetrahydrodipicolinate + NADPH + H+ (R04199, EC 1.17.1.8). Catalysed by 4-hydroxy-tetrahydrodipicolinate reductase: IAU67_05180.
5. 2,3,4,5-Tetrahydrodipicolinate => N-Succinyl-2-L-amino-6-oxoheptanedioate. Succinyl-CoA + 2,3,4,5-Tetrahydrodipicolinate + H2O <=> CoA + N-Succinyl-2-L-amino-6-oxoheptanedioate (R04365, EC 2.3.1.117). Catalysed by 2,3,4,5-tetrahydropyridine-2,6-dicarboxylate N-succinyltransferase: dapD (IAU67_06300).
6. N-Succinyl-2-L-amino-6-oxoheptanedioate <=> N-Succinyl-LL-2,6-diaminoheptanedioate. N-Succinyl-LL-2,6-diaminoheptanedioate + 2-Oxoglutarate <=> N-Succinyl-2-L-amino-6-oxoheptanedioate + L-Glutamate (R04475, EC 2.6.1.17). Catalysed by acetylornithine/N-succinyldiaminopimelate aminotransferase: IAU67_03835; N-succinyldiaminopimelate aminotransferase: IAU67_04025.
7. N-Succinyl-LL-2,6-diaminoheptanedioate => LL-2,6-Diaminoheptanedioate. N-Succinyl-LL-2,6-diaminoheptanedioate + H2O <=> Succinate + LL-2,6-Diaminoheptanedioate (R02734, EC 3.5.1.18). Catalysed by succinyl-diaminopimelate desuccinylase: IAU67_06290.
8. LL-2,6-Diaminoheptanedioate <=> meso-2,6-Diaminoheptanedioate (R02735, EC 5.1.1.7). Catalysed by diaminopimelate epimerase: IAU67_05075.
9. meso-2,6-Diaminoheptanedioate => L-Lysine. meso-2,6-Diaminoheptanedioate <=> L-Lysine + CO2 (R00451, EC 4.1.1.20). Catalysed by diaminopimelate decarboxylase: lysA (IAU67_06130).

[Further reactions]
  meso-2,6-Diaminoheptanedioate => UDP-N-acetylmuramoyl-L-alanyl-gamma-D-glutamyl-meso-2,6-diaminopimelate. ATP + UDP-N-acetylmuramoyl-L-alanyl-D-glutamate + meso-2,6-Diaminoheptanedioate <=> ADP + Orthophosphate + UDP-N-acetylmuramoyl-L-alanyl-gamma-D-glutamyl-meso-2,6-diaminopimelate (R02788, EC 6.3.2.13). Catalysed by UDP-N-acetylmuramoyl-L-alanyl-D-glutamate--2,6-diaminopimelate ligase: IAU67_03370.
  UDP-N-acetylmuramoyl-L-alanyl-gamma-D-glutamyl-meso-2,6-diaminopimelate => UDP-N-acetylmuramoyl-L-alanyl-D-glutamyl-6-carboxy-L-lysyl-D-alanyl-D-alanine. ATP + UDP-N-acetylmuramoyl-L-alanyl-gamma-D-glutamyl-meso-2,6-diaminopimelate + D-Alanyl-D-alanine <=> ADP + Orthophosphate + UDP-N-acetylmuramoyl-L-alanyl-D-glutamyl-6-carboxy-L-lysyl-D-alanyl-D-alanine (R04617, EC 6.3.2.10). Catalysed by UDP-N-acetylmuramoyl-tripeptide--D-alanyl-D-alanine ligase: IAU67_03375.
  L-Homoserine <=> L-Aspartate 4-semialdehyde. L-Homoserine + NAD+ <=> L-Aspartate 4-semialdehyde + NADH + H+ (R01773, EC 1.1.1.3). Catalysed by homoserine dehydrogenase: IAU67_06125.
  L-Homoserine <=> L-Aspartate 4-semialdehyde. L-Homoserine + NADP+ <=> L-Aspartate 4-semialdehyde + NADPH + H+ (R01775, EC 1.1.1.3). Catalysed by homoserine dehydrogenase: IAU67_06125.

[Modules complete in this genome]
  Lysine biosynthesis, succinyl-DAP pathway, aspartate => lysine (M00016)
